Fatty acid metabolism in Onchocerca flexuosa

Class: Lipid metabolism. Proteins placed by automatic annotation (unreviewed entries).

Other members. Genes: OFLC_LOCUS7446 (A0A183HIY4), OFLC_LOCUS9732 (A0A183HQG6), X798_05871 (A0A238BP23)
